Isopentenyl diphosphate biosynthesis via mevalonate pathway in Morus notabilis

Class: Isoprenoid biosynthesis. Proteins placed by automatic annotation (unreviewed entries).

Sub-pathway: isopentenyl diphosphate from (R)-mevalonate
Step 1 of 3: mevalonate kinase (EC 2.7.1.36). Genes: L484_002449 (W9RSP4)
  (R)-mevalonate + ATP = (R)-5-phosphomevalonate + ADP + H(+) [RHEA:17065]

Not placed at a step:
Other members. Genes: L484_022793 (W9SD53)
